Organism: Brassica oleracea
Source: MapMan bin assignment (PLAZA 5.0)

Genes assigned to this bin (3):
- BolC3t12656H
- BolC3t21533H
- BolC9t60149H

MapMan bin: Protein modification > glycosylation > N-linked glycosylation > dolichol-phosphate-linked oligosaccharide precursor assembly > alpha-1,2 glucosyltransferase (ALG10)
Identifier: 18.1.1.4.11
Parent bin: Protein modification > glycosylation > N-linked glycosylation > dolichol-phosphate-linked oligosaccharide precursor assembly
